alpha-Linolenic acid metabolism - Yersinia mollaretii
KEGG pathway ymo00592
Organism: Yersinia mollaretii (Prokaryotes > Bacteria > Enterobacteria > Yersinia)
Genes are placed on KEGG's reference pathway by orthology. The organism may not use every step.
Class: Metabolism > Lipid metabolism

Reactions
* 3-Oxo-OPC8-CoA => OPC6-CoA. OPC6-CoA + Acetyl-CoA <=> CoA + 3-Oxo-OPC8-CoA (R07891, EC 2.3.1.16). Catalysed by acetyl-CoA acyltransferase: fadA (HRD69_03835), fadI (HRD69_18710).
* 3-Oxo-OPC6-CoA => OPC4-CoA. OPC4-CoA + Acetyl-CoA <=> CoA + 3-Oxo-OPC6-CoA (R07895, EC 2.3.1.16). Catalysed by acetyl-CoA acyltransferase: fadA, fadI.
* 3-Oxo-OPC4-CoA => (+)-7-Isojasmonic acid CoA. (+)-7-Isojasmonic acid CoA + Acetyl-CoA <=> CoA + 3-Oxo-OPC4-CoA (R07899, EC 2.3.1.16). Catalysed by acetyl-CoA acyltransferase: fadA, fadI.
* Phosphatidylcholine => (9Z,12Z,15Z)-Octadecatrienoic acid. Phosphatidylcholine + H2O <=> 1-Acyl-sn-glycero-3-phosphocholine + (9Z,12Z,15Z)-Octadecatrienoic acid (R07859, EC 3.1.1.4). Catalysed by phospholipase A1/A2: pldA (HRD69_04160).
* Phosphatidylcholine => (9Z,12Z,15Z)-Octadecatrienoic acid. Phosphatidylcholine + H2O <=> 2-Acyl-sn-glycero-3-phosphocholine + (9Z,12Z,15Z)-Octadecatrienoic acid (R07860, EC 3.1.1.32). Catalysed by phospholipase A1/A2: pldA.
